Sulfur metabolism in Vireo altiloquus

Class: Energy metabolism. Proteins placed by automatic annotation (unreviewed entries).

Member: sulfite oxidase (EC 1.8.3.1). Genes: Suox (VIRALT_R15002, A0A7K5KVW8)
  sulfite + O2 + H2O = sulfate + H2O2 [RHEA:24600]
